# Pelagovum sp. HNIBRBA483

Carbohydrate-active enzymes of this genome, by CAZy family (locus or protein name [GenBank protein]).
Taxonomy ID: 3233341
Lineage: cellular organisms; Bacteria; Pseudomonadati; Pseudomonadota; Alphaproteobacteria; Rhodobacterales; Paracoccaceae; Pelagovum; unclassified Pelagovum
Glycoside Hydrolases (GH) in 26 proteins; GlycosylTransferases (GT) in 24 proteins; Carbohydrate Esterases (CE) in 4 proteins; Carbohydrate-Binding Modules (CBM) in 4 proteins

GH3 (1): AB1E42_04310 [XDH73149.1]
GH4 (3): AB1E42_13115 [XDH72058.1]; AB1E42_14630 [XDH73870.1]; AB1E42_13180 [XDH72070.1]
GH5 (1): AB1E42_12055 [XDH71855.1]
GH13 (3): AB1E42_13145 [XDH73816.1]; AB1E42_03735 [XDH73040.1]; AB1E42_06845 [XDH73618.1]
GH16 (1): AB1E42_04315 [XDH73150.1]
GH20 (1): AB1E42_03230 [XDH72942.1]
GH23 (4): AB1E42_11020 [XDH71669.1]; AB1E42_14890 [XDH73891.1]; AB1E42_14460 [XDH72312.1]; AB1E42_14865 [XDH73853.1]
GH36 (1): AB1E42_14635 [XDH73871.1]
GH42 (1): AB1E42_03365 [XDH72969.1]
GH103 (1): AB1E42_14520 [XDH72324.1]
GH108 (1): AB1E42_07025 [XDH73653.1]
GH188 (1): AB1E42_08485 [XDH71190.1]
GHnc (5): AB1E42_00640 [XDH72452.1]; AB1E42_07350 [XDH73714.1]; AB1E42_01255 [XDH72569.1]; AB1E42_02085 [XDH72725.1]; AB1E42_04055 [XDH73101.1]
GT2 (6): AB1E42_01095 [XDH72539.1]; AB1E42_05620 [XDH73394.1]; AB1E42_01970 [XDH72702.1]; AB1E42_04600 [XDH73201.1]; AB1E42_04260 [XDH73139.1]; AB1E42_04265 [XDH73140.1]
GT4 (5): AB1E42_01960 [XDH72700.1]; AB1E42_04790 [XDH73238.1]; AB1E42_04815 [XDH73243.1]; AB1E42_01100 [XDH72540.1]; AB1E42_04220 [XDH73131.1]
GT5 (1): AB1E42_10460 (GlgA) [XDH71561.1]
GT14 (2): AB1E42_03535 [XDH73001.1]; AB1E42_01110 [XDH72542.1]
GT19 (1): AB1E42_08370 (LpxB) [XDH71169.1]
GT26 (1): AB1E42_04610 [XDH73203.1]
GT28 (1): AB1E42_10300 (MurG) [XDH71530.1]
GT30 (1): AB1E42_01905 [XDH72690.1]
GT51 (3): AB1E42_01190 (MtgA) [XDH72557.1]; AB1E42_02525 [XDH72805.1]; AB1E42_06775 [XDH73604.1]
GT107+GT107 (1): AB1E42_06075 (fragment) [XDH73475.1]
GT119 (2): AB1E42_10305 (FtsW) [XDH71531.1]; AB1E42_11800 (RodA) [XDH71808.1]
CE4 (2): AB1E42_14005 (PuuE) [XDH72230.1]; AB1E42_06725 [XDH73596.1]
CE9 (1): AB1E42_03280 (NagA) [XDH72952.1]
CE11 (1): AB1E42_10260 (LpxC) [XDH71522.1]
CBM48+GH13 (2): AB1E42_10450 (GlgB) [XDH71559.1]; AB1E42_10465 (GlgX) [XDH71562.1]
CBM50 (2): AB1E42_08010 [XDH71104.1]; AB1E42_09855 [XDH71447.1]